A KEGG organism pathway
Organism: Planctellipticum variicoloris (Prokaryotes > Bacteria > Planctomycetota > Planctellipticum)
The steps and any description are KEGG's general ones. This genome's genes are matched to them by orthology.

Reactions:
  epsilon-Caprolactone => 6-Hydroxyhexanoic acid. epsilon-Caprolactone + H2O <=> 6-Hydroxyhexanoic acid (R03751, EC 3.1.1.17, 3.1.1.83). Catalysed by gluconolactonase: SH412_000029, SH412_000110, SH412_000143, SH412_002079, SH412_005574, SH412_005658; epsilon-lactone hydrolase: SH412_002461.

The pathway described above: Caprolactam degradation - Planctellipticum variicoloris
KEGG pathway pvar00930
Class: Metabolism > Xenobiotics biodegradation and metabolism
